Pentose phosphate pathway in Veronia nyctiphanis

Class: Carbohydrate degradation. Proteins placed by automatic annotation (unreviewed entries).

Sub-pathway: D-glyceraldehyde 3-phosphate and beta-D-fructose 6-phosphate from D-ribose 5-phosphate and D-xylulose 5-phosphate (non-oxidative stage)
Step 2 of 3: transaldolase (EC 2.2.1.2). Genes: tal (CS022_02255, A0A4Q0YUH5)
  D-sedoheptulose 7-phosphate + D-glyceraldehyde 3-phosphate = D-erythrose 4-phosphate + beta-D-fructose 6-phosphate [RHEA:17053]

Sub-pathway: D-ribulose 5-phosphate from D-glucose 6-phosphate (oxidative stage)
Step 2 of 3: 6-phosphogluconolactonase (EC 3.1.1.31). Genes: pgl (CS022_23480, A0A4Q0YI49)
  6-phospho-D-glucono-1,5-lactone + H2O = 6-phospho-D-gluconate + H(+) [RHEA:12556]
Step 3 of 3: phosphogluconate dehydrogenase (NADP(+)-dependent, decarboxylating) (EC 1.1.1.44). Genes: CS022_23485 (A0A4Q0YMG6)
  6-phospho-D-gluconate + NADP(+) = D-ribulose 5-phosphate + CO2 + NADPH [RHEA:10116]
